MapMan bin: Lipid metabolism > fatty acid metabolism > acetyl-CoA carboxylation > polymeric acetyl-CoA carboxylase complex > regulatory protein (CTI)
Species: Lotus japonicus
Database: MapMan bin assignment (MapMan store resource 543)
Identifier: 5.1.3.2.4
Parent bin: Lipid metabolism > fatty acid metabolism > acetyl-CoA carboxylation > polymeric acetyl-CoA carboxylase complex

Genes assigned to this bin (4):
lotjagi3g1v0539600, lotjagi2g1v0451500, lotjagi2g1v0353600, lotjagi1g1v0567900
